One subsystem of Gut microbiome atlas model msp_0056, a genome-scale metabolic model of unclassified Lachnoclostridium (metagenomic species pangenome msp_0056): 18 reactions.
The model file names no subsystems; reactions are grouped by the subsystem or pathway that their identifiers have in BiGG, VMH, KEGG or MetaCyc, so a group may be only a fragment of its pathway.

1. L-Tyrosine:tRNA(Tyr) ligase (AMP-forming), EC 6.1.1.1
   ATP + H+ + L-Tyrosine + tRNA(Tyr) -> PPi + AMP + L-Tyrosyl-tRNA(Tyr)  (cytosol)

2. L-Alanine:tRNA(Ala) ligase (AMP-forming), EC 6.1.1.7
   ATP + L-Alanine + H+ + tRNA(Ala) -> PPi + AMP + L-Alanyl-tRNA  (cytosol)

3. L-Arginine:tRNA(Arg) ligase (AMP-forming), EC 6.1.1.19
   ATP + L-Arginine + H+ + tRNA(Arg) -> PPi + AMP + L-Arginyl-tRNA  (cytosol)

4. L-Asparagine:tRNA(Asn) ligase (AMP-forming), EC 6.1.1.22
   ATP + H+ + L-Asparagine + tRNA(Asn) -> PPi + AMP + Asn-tRNA(Asn)  (cytosol)

5. L-Cysteine:tRNA(Cys) ligase (AMP-forming), EC 6.1.1.16
   ATP + H+ + L-Cysteine + tRNA(Cys) -> PPi + AMP + L-Cysteinyl-tRNA(Cys)  (cytosol)

6. L-Glutamine:tRNA(Gln) ligase (AMP-forming), EC 6.1.1.18
   ATP + L-Glutamine + H+ + tRNA(Gln) -> PPi + AMP + Gln-tRNA(Gln)  (cytosol)

7. Glycine:tRNA(Gly) ligase (AMP-forming), EC 6.1.1.14
   ATP + Glycine + H+ + tRNA(Gly) -> PPi + AMP + Glycyl-tRNA(Gly)  (cytosol)

8. L-Histidine:tRNA(His) ligase (AMP-forming), EC 6.1.1.21
   ATP + H+ + L-Histidine + tRNA(His) -> PPi + AMP + L-Histidyl-tRNA(His)  (cytosol)

9. L-Isoleucine:tRNA(Ile) ligase (AMP-forming), EC 6.1.1.5
   ATP + H+ + L-Isoleucine + tRNA(Ile) -> PPi + AMP + L-Isoleucyl-tRNA(Ile)  (cytosol)

10. L-Leucine:tRNA(Leu) ligase (AMP-forming), EC 6.1.1.4
   ATP + H+ + L-Leucine + tRNA(Leu) -> PPi + AMP + L-Leucyl-tRNA  (cytosol)

11. L-Methionine:tRNAMet ligase (AMP-forming), EC 6.1.1.10
   ATP + L-Methionine + H+ + tRNA(Met) -> PPi + AMP + L-Methionyl-tRNA  (cytosol)

12. L-Phenylalanine:tRNA(Ala) ligase (AMP-forming), EC 6.1.1.20
   ATP + L-Phenylalanine + H+ + tRNA(Phe) -> PPi + AMP + L-Phenylalanyl-tRNA(Phe)  (cytosol)

13. L-Proline:tRNA(Pro) ligase (AMP-forming), EC 6.1.1.15
   ATP + H+ + L-Proline + tRNA(Pro) -> PPi + AMP + L-Prolyl-tRNA(Pro)  (cytosol)

14. L-Serine:tRNA(Ser) ligase (AMP-forming), EC 6.1.1.11
   ATP + L-Serine + tRNA(Ser) -> PPi + AMP + L-Seryl-tRNA(Ser)  (cytosol)

15. L-Threonine:tRNA(Thr) ligase (AMP-forming), EC 6.1.1.3
   ATP + L-Threonine + tRNA(Thr) -> PPi + AMP + L-Threonyl-tRNA(Thr)  (cytosol)

16. L-Tryptophan -tRNA(Trp) ligase (AMP-forming), EC 6.1.1.2
   ATP + L-Tryptophan + H+ + tRNA(Trp) -> PPi + AMP + L-Tryptophanyl-tRNA(Trp)  (cytosol)

17. L-Valine:tRNAVal ligase (AMP-forming), EC 6.1.1.9
   ATP + H+ + L-Valine + tRNA(Val) -> PPi + AMP + L-Valyl-tRNA(Val)  (cytosol)

18. L-Aspartate:tRNA(Asp) ligase (AMP-forming), EC 6.1.1.12, 6.1.1.23
   ATP + L-Aspartate + H+ + tRNA(Asp) -> PPi + AMP + L-Aspartyl-tRNA(Asp)  (cytosol)

Subsystem: Aminoacyl-tRNA biosynthesis